Peptidoglycan biosynthesis - Prodigiosinella aquatilis
KEGG pathway prod00550
Organism: Prodigiosinella aquatilis (Prokaryotes > Bacteria > Enterobacteria > Prodigiosinella)
Projected from a reference pathway through KEGG orthologs, so not all of it need apply to this organism.
Class: Metabolism > Glycan biosynthesis and metabolism

[Reactions]
* UDP-N-acetyl-alpha-D-glucosamine => UDP-N-acetyl-3-(1-carboxyvinyl)-D-glucosamine. Phosphoenolpyruvate + UDP-N-acetyl-alpha-D-glucosamine <=> UDP-N-acetyl-3-(1-carboxyvinyl)-D-glucosamine + Orthophosphate (R00660, EC 2.5.1.7). Catalysed by UDP-N-acetylglucosamine 1-carboxyvinyltransferase: murA (PCO85_01995).
* UDP-N-acetyl-3-(1-carboxyvinyl)-D-glucosamine => UDP-N-acetylmuramate. UDP-N-acetylmuramate + NAD+ <=> UDP-N-acetyl-3-(1-carboxyvinyl)-D-glucosamine + NADH + H+ (R03191, EC 1.3.1.98). Catalysed by UDP-N-acetylmuramate dehydrogenase: murB (PCO85_01320).
* UDP-N-acetylmuramate => UDP-N-acetylmuramoyl-L-alanine. ATP + UDP-N-acetylmuramate + L-Alanine <=> ADP + Orthophosphate + UDP-N-acetylmuramoyl-L-alanine (R03193, EC 6.3.2.8). Catalysed by UDP-N-acetylmuramate--alanine ligase: murC (PCO85_19380).
* UDP-N-acetylmuramoyl-L-alanine => UDP-N-acetylmuramoyl-L-alanyl-D-glutamate. ATP + UDP-N-acetylmuramoyl-L-alanine + D-Glutamate <=> ADP + Orthophosphate + UDP-N-acetylmuramoyl-L-alanyl-D-glutamate (R02783, EC 6.3.2.9). Catalysed by UDP-N-acetylmuramoylalanine--D-glutamate ligase: murD (PCO85_19395).
* UDP-N-acetylmuramoyl-L-alanyl-gamma-D-glutamyl-L-lysine + D-Alanyl-D-alanine => UDPMurNAc(oyl-L-Ala-D-gamma-Glu-L-Lys-D-Ala-D-Ala). ATP + UDP-N-acetylmuramoyl-L-alanyl-gamma-D-glutamyl-L-lysine + D-Alanyl-D-alanine <=> ADP + Orthophosphate + UDPMurNAc(oyl-L-Ala-D-gamma-Glu-L-Lys-D-Ala-D-Ala) (R04573, EC 6.3.2.10). Catalysed by UDP-N-acetylmuramoyl-tripeptide--D-alanyl-D-alanine ligase: murF (PCO85_19405).
* UDPMurNAc(oyl-L-Ala-D-gamma-Glu-L-Lys-D-Ala-D-Ala) + di-trans,poly-cis-Undecaprenyl phosphate => MurAc(oyl-L-Ala-D-gamma-Glu-L-Lys-D-Ala-D-Ala)-diphospho-undecaprenol. UDPMurNAc(oyl-L-Ala-D-gamma-Glu-L-Lys-D-Ala-D-Ala) + di-trans,poly-cis-Undecaprenyl phosphate <=> UMP + MurAc(oyl-L-Ala-D-gamma-Glu-L-Lys-D-Ala-D-Ala)-diphospho-undecaprenol (R05629, EC 2.7.8.13). Catalysed by phospho-N-acetylmuramoyl-pentapeptide-transferase: mraY (PCO85_19400).
* MurAc(oyl-L-Ala-D-gamma-Glu-L-Lys-D-Ala-D-Ala)-diphospho-undecaprenol => Undecaprenyl-diphospho-N-acetylmuramoyl-(N-acetylglucosamine)-L-alanyl-gamma-D-glutamyl-L-lysyl-D-alanyl-D-alanine. MurAc(oyl-L-Ala-D-gamma-Glu-L-Lys-D-Ala-D-Ala)-diphospho-undecaprenol + UDP-N-acetyl-alpha-D-glucosamine <=> Undecaprenyl-diphospho-N-acetylmuramoyl-(N-acetylglucosamine)-L-alanyl-gamma-D-glutamyl-L-lysyl-D-alanyl-D-alanine + UDP (R05662, EC 2.4.1.227). Catalysed by UDP-N-acetylglucosamine--N-acetylmuramyl-(pentapeptide) pyrophosphoryl-undecaprenol N-acetylglucosamine transferase: murG (PCO85_19385).
* UDP-N-acetylmuramoyl-L-alanyl-D-glutamate => UDP-N-acetylmuramoyl-L-alanyl-gamma-D-glutamyl-meso-2,6-diaminopimelate. ATP + UDP-N-acetylmuramoyl-L-alanyl-D-glutamate + meso-2,6-Diaminoheptanedioate <=> ADP + Orthophosphate + UDP-N-acetylmuramoyl-L-alanyl-gamma-D-glutamyl-meso-2,6-diaminopimelate (R02788, EC 6.3.2.13). Catalysed by UDP-N-acetylmuramoyl-L-alanyl-D-glutamate--2,6-diaminopimelate ligase: murE (PCO85_19410).
* UDP-N-acetylmuramoyl-L-alanyl-gamma-D-glutamyl-meso-2,6-diaminopimelate + D-Alanyl-D-alanine => UDP-N-acetylmuramoyl-L-alanyl-D-glutamyl-6-carboxy-L-lysyl-D-alanyl-D-alanine. ATP + UDP-N-acetylmuramoyl-L-alanyl-gamma-D-glutamyl-meso-2,6-diaminopimelate + D-Alanyl-D-alanine <=> ADP + Orthophosphate + UDP-N-acetylmuramoyl-L-alanyl-D-glutamyl-6-carboxy-L-lysyl-D-alanyl-D-alanine (R04617, EC 6.3.2.10). Catalysed by UDP-N-acetylmuramoyl-tripeptide--D-alanyl-D-alanine ligase: murF.
* UDP-N-acetylmuramoyl-L-alanyl-D-glutamyl-6-carboxy-L-lysyl-D-alanyl-D-alanine + di-trans,poly-cis-Undecaprenyl phosphate => Undecaprenyl-diphospho-N-acetylmuramoyl-L-alanyl-D-glutamyl-meso-2,6-diaminopimeloyl-D-alanyl-D-alanine. UDP-N-acetylmuramoyl-L-alanyl-D-glutamyl-6-carboxy-L-lysyl-D-alanyl-D-alanine + di-trans,poly-cis-Undecaprenyl phosphate <=> UMP + Undecaprenyl-diphospho-N-acetylmuramoyl-L-alanyl-D-glutamyl-meso-2,6-diaminopimeloyl-D-alanyl-D-alanine (R05630, EC 2.7.8.13). Catalysed by phospho-N-acetylmuramoyl-pentapeptide-transferase: mraY.
* Undecaprenyl-diphospho-N-acetylmuramoyl-L-alanyl-D-glutamyl-meso-2,6-diaminopimeloyl-D-alanyl-D-alanine => Undecaprenyl-diphospho-N-acetylmuramoyl-(N-acetylglucosamine)-L-alanyl-D-glutamyl-meso-2,6-diaminopimeloyl-D-alanyl-D-alanine. Undecaprenyl-diphospho-N-acetylmuramoyl-L-alanyl-D-glutamyl-meso-2,6-diaminopimeloyl-D-alanyl-D-alanine + UDP-N-acetyl-alpha-D-glucosamine <=> Undecaprenyl-diphospho-N-acetylmuramoyl-(N-acetylglucosamine)-L-alanyl-D-glutamyl-meso-2,6-diaminopimeloyl-D-alanyl-D-alanine + UDP (R05032, EC 2.4.1.227). Catalysed by UDP-N-acetylglucosamine--N-acetylmuramyl-(pentapeptide) pyrophosphoryl-undecaprenol N-acetylglucosamine transferase: murG.
* UDP-N-acetyl-3-(1-carboxyvinyl)-D-glucosamine => UDP-N-acetylmuramate. UDP-N-acetylmuramate + NADP+ <=> UDP-N-acetyl-3-(1-carboxyvinyl)-D-glucosamine + NADPH + H+ (R03192, EC 1.3.1.98). Catalysed by UDP-N-acetylmuramate dehydrogenase: murB.
* D-Alanine <=> D-Alanyl-D-alanine. ATP + 2 D-Alanine <=> ADP + Orthophosphate + D-Alanyl-D-alanine (R01150, EC 6.3.2.4). Catalysed by D-alanine-D-alanine ligase: ddlA (PCO85_04110), PCO85_19375.
* trans,trans-Farnesyl diphosphate => di-trans,poly-cis-Undecaprenyl diphosphate. trans,trans-Farnesyl diphosphate + 8 Isopentenyl diphosphate <=> di-trans,poly-cis-Undecaprenyl diphosphate + 8 Diphosphate (R06447, EC 2.5.1.31). Catalysed by undecaprenyl diphosphate synthase: ispU (PCO85_06025).
* di-trans,poly-cis-Undecaprenyl diphosphate => di-trans,poly-cis-Undecaprenyl phosphate. di-trans,poly-cis-Undecaprenyl diphosphate + H2O <=> di-trans,poly-cis-Undecaprenyl phosphate + Orthophosphate (R05627, EC 3.6.1.27). Catalysed by undecaprenyl-diphosphatase: bacA (PCO85_18340); undecaprenyl-diphosphatase: PCO85_04250.

[Other genes on the map]
* PCO85_19415: peptidoglycan glycosyltransferase FtsI [K03587; EC 3.4.16.4]
* ftsW (PCO85_19390): cell division protein FtsW [K03588; EC 2.4.99.28]
* mtgA (PCO85_02070): monofunctional biosynthetic peptidoglycan transglycosylase [K03814; EC 2.4.99.28]
* mrcB (PCO85_16940): bifunctional glycosyl transferase/transpeptidase [K05365; EC 2.4.99.28, 3.4.16.4]
* mrcA (PCO85_01830): peptidoglycan glycosyltransferase/peptidoglycan DD-transpeptidase MrcA [K05366; EC 2.4.99.28, 3.4.16.4]
* mrdA (PCO85_07070): peptidoglycan DD-transpeptidase MrdA [K05515; EC 3.4.16.4]
* mrdB (PCO85_07065): peptidoglycan glycosyltransferase MrdB [K05837; EC 2.4.99.28]
* dacA (PCO85_07055): D-alanyl-D-alanine carboxypeptidase DacA [K07258; EC 3.4.16.4]
* PCO85_08930: serine hydrolase [K07258; EC 3.4.16.4]
* dacB (PCO85_03325): serine-type D-Ala-D-Ala carboxypeptidase [K07259; EC 3.4.16.4, 3.4.21.-]
